Organism: Corticibacter populi. Proteins placed by automatic annotation (unreviewed entries).

Member: ribonucleoside-diphosphate reductase (EC 1.17.4.1). Genes: nrdE (D8I35_12735, A0A3M6QSI3), nrdF (D8I35_12745, A0A3M6QSR3), nrdF (D8I35_05580, A0A3M6QZT8)
  a 2'-deoxyribonucleoside 5'-diphosphate + [thioredoxin]-disulfide + H2O = a ribonucleoside 5'-diphosphate + [thioredoxin]-dithiol [RHEA:23252]

Pathway: DNA replication (genetic information processing) in Corticibacter populi.
